Lipid metabolism > lipid degradation > triacylglycerol lipase activities > diacyl-/triacylglycerol lipase activities > lipase (ATGL)
Eucalyptus grandis, MapMan bin assignment (PLAZA 5.0)

Identifier: 5.7.1.2.4
Parent bin: Lipid metabolism > lipid degradation > triacylglycerol lipase activities > diacyl-/triacylglycerol lipase activities

Genes assigned to this bin (1):
- LOC104452734 (patatin-like phospholipase domain-containing protein 2)
